Alanine and aspartate metabolism in Novosphingobium aricivorans DSM 12444
Subsystem of AGORA2 Novosphingobium aricivorans DSM 12444, a genome-scale metabolic model of Novosphingobium aricivorans DSM 12444, version 2.01. It holds 6 reactions and 9 genes.
Reactions are grouped by the subsystem they have in other AGORA2 strains.

1. Alanine dehydrogenase (EC 1.4.1.1)
   L-alanine + H2O + NAD+ <-> H+ + NADH + Ammonium + Pyruvate  (cytoplasm)
   Genes: SARO_RS08430

2. Alanine Racemase, EC 5.1.1.1
   L-alanine <-> D-alanine  (cytoplasm)
   Genes: SARO_RS09790

3. D-alanine--D-alanine ligase (EC 6.3.2.4)
   2 D-alanine + ATP -> ADP + D-Alanyl-D-alanine + H+ + phosphate  (cytoplasm)

4. Argininosuccinate Synthase, EC 6.3.4.5
   L-aspartate + ATP + L-citrulline -> AMP + N(omega)-(L-Arginino)succinate + H+ + Diphosphate  (cytoplasm)
   Genes: SARO_RS05970

5. Argininosuccinate Lyase, EC 4.3.2.1
   N(omega)-(L-Arginino)succinate <-> L-arginine + Fumarate  (cytoplasm)
   Genes: SARO_RS13590

6. Aspartate Transaminase, EC 2.6.1.1
   2-Oxoglutarate + L-aspartate <-> L-glutamate + Oxaloacetate  (cytoplasm)
   Genes: SARO_RS02510 or SARO_RS18085 or SARO_RS03955 or SARO_RS02235 or SARO_RS12860

Genes: SARO_RS08430, SARO_RS09790, SARO_RS13590, SARO_RS05970, SARO_RS02510, SARO_RS18085, SARO_RS03955, SARO_RS02235, SARO_RS12860